D-ribose degradation in Siminovitchia fortis

Class: Carbohydrate metabolism. Proteins placed by automatic annotation (unreviewed entries).

Sub-pathway: D-ribose 5-phosphate from beta-D-ribopyranose
Step 1 of 2: D-ribose pyranase (EC 5.4.99.62). Genes: rbsD (D4N35_001805, A0A443J280)
  beta-D-ribopyranose = beta-D-ribofuranose [RHEA:25432]
Step 2 of 2: ribokinase (EC 2.7.1.15). Genes: rbsK (D4N35_001810, A0A443J291)
  D-ribose + ATP = D-ribose 5-phosphate + ADP + H(+) [RHEA:13697]
